D-erythroascorbate biosynthesis in Neohortaea acidophila

Class: Cofactor biosynthesis. Proteins placed by automatic annotation (unreviewed entries).

Sub-pathway: dehydro-D-arabinono-1,4-lactone from D-arabinose
Step 2 of 2: D-arabinono-1,4-lactone oxidase (EC 1.1.3.37). Genes: BDY17DRAFT_285037 (A0A6A6PLF9)
  D-arabinono-1,4-lactone + O2 = dehydro-D-arabinono-1,4-lactone + H2O2 + H(+) [RHEA:23756]
